# Protein biosynthesis > ribosome biogenesis > rRNA biosynthesis > post-transcriptional rRNA modification > pseudouridylation > H/ACA small nucleolar ribonucleoprotein (snoRNP) rRNA pseudouridylation complex

Organism: Quercus lobata
Source: MapMan bin assignment (PLAZA 5.0)

Protein biosynthesis > ribosome biogenesis > rRNA biosynthesis > post-transcriptional rRNA modification > pseudouridylation > H/ACA small nucleolar ribonucleoprotein (snoRNP) rRNA pseudouridylation complex > pseudouridine synthase component Nap57/CBF5 (2):
- LOC115953134 (H/ACA ribonucleoprotein complex subunit 4-like)
- LOC115992169 (H/ACA ribonucleoprotein complex subunit 4-like)

Protein biosynthesis > ribosome biogenesis > rRNA biosynthesis > post-transcriptional rRNA modification > pseudouridylation > H/ACA small nucleolar ribonucleoprotein (snoRNP) rRNA pseudouridylation complex > core component Gar1 (1):
- LOC115951326 (H/ACA ribonucleoprotein complex, subunit Gar1/Naf1 protein)

Protein biosynthesis > ribosome biogenesis > rRNA biosynthesis > post-transcriptional rRNA modification > pseudouridylation > H/ACA small nucleolar ribonucleoprotein (snoRNP) rRNA pseudouridylation complex > non-core component Nhp2/Naf1 (1):
- NAF1 (nuclear assembly factor 1)

Identifier: 17.1.1.2.2.1
Parent bin: Protein biosynthesis > ribosome biogenesis > rRNA biosynthesis > post-transcriptional rRNA modification > pseudouridylation
Child terms with annotated genes: Protein biosynthesis > ribosome biogenesis > rRNA biosynthesis > post-transcriptional rRNA modification > pseudouridylation > H/ACA small nucleolar ribonucleoprotein (snoRNP) rRNA pseudouridylation complex > pseudouridine synthase component Nap57/CBF5 (2); Protein biosynthesis > ribosome biogenesis > rRNA biosynthesis > post-transcriptional rRNA modification > pseudouridylation > H/ACA small nucleolar ribonucleoprotein (snoRNP) rRNA pseudouridylation complex > core component Gar1 (1); Protein biosynthesis > ribosome biogenesis > rRNA biosynthesis > post-transcriptional rRNA modification > pseudouridylation > H/ACA small nucleolar ribonucleoprotein (snoRNP) rRNA pseudouridylation complex > non-core component Nhp2/Naf1 (1)
